Glycerol degradation via glycerol kinase pathway in Paraburkholderia panacisoli

Class: Polyol metabolism. Proteins placed by automatic annotation (unreviewed entries).

Sub-pathway: sn-glycerol 3-phosphate from glycerol
Step 1 of 1: glycerol kinase (EC 2.7.1.30). Genes: glpK (FVF58_22175, A0A5B0H168)
  glycerol + ATP = sn-glycerol 3-phosphate + ADP + H(+) [RHEA:21644]
